# Peptidoglycan biosynthesis - Formicincola oecophyllae
KEGG pathway swf00550
Organism: Formicincola oecophyllae (Prokaryotes > Bacteria > Alphaproteobacteria > Formicincola)
Genes are placed on KEGG's reference pathway by orthology. The organism may not use every step.
Class: Metabolism > Glycan biosynthesis and metabolism

Peptidoglycan is a macromolecule made of long aminosugar strands cross-linked by short peptides. It forms the cell wall in bacteria surrounding the cytoplasmic membrane. The glycan strands are typically comprised of repeating N-acetylglucosamine (GlcNAc) and N-acetylmuramic acid (MurNAc) disaccharides. Each MurNAc is linked to a peptide of three to five amino acid residues. Disaccharide subunits are first assembled on the cytoplasmic side of the bacterial membrane on a polyisoprenoid anchor (lipid I and II). Polymerization of disaccharide subunits by transglycosylases and cross-linking of glycan strands by transpeptidases occur on the other side of the membrane. Bacterial cell wall biosynthesis inhibitors form a major class of antibiotics.

## Reactions
UDP-N-acetyl-alpha-D-glucosamine => UDP-N-acetyl-3-(1-carboxyvinyl)-D-glucosamine. Phosphoenolpyruvate + UDP-N-acetyl-alpha-D-glucosamine <=> UDP-N-acetyl-3-(1-carboxyvinyl)-D-glucosamine + Orthophosphate (R00660, EC 2.5.1.7). Catalysed by UDP-N-acetylglucosamine 1-carboxyvinyltransferase: murA (E3E12_02785).
UDP-N-acetyl-3-(1-carboxyvinyl)-D-glucosamine => UDP-N-acetylmuramate. UDP-N-acetylmuramate + NAD+ <=> UDP-N-acetyl-3-(1-carboxyvinyl)-D-glucosamine + NADH + H+ (R03191, EC 1.3.1.98). Catalysed by UDP-N-acetylmuramate dehydrogenase: murB (E3E12_01025).
UDP-N-acetylmuramate => UDP-N-acetylmuramoyl-L-alanine. ATP + UDP-N-acetylmuramate + L-Alanine <=> ADP + Orthophosphate + UDP-N-acetylmuramoyl-L-alanine (R03193, EC 6.3.2.8). Catalysed by UDP-N-acetylmuramate--alanine ligase: E3E12_01020.
UDP-N-acetylmuramoyl-L-alanine => UDP-N-acetylmuramoyl-L-alanyl-D-glutamate. ATP + UDP-N-acetylmuramoyl-L-alanine + D-Glutamate <=> ADP + Orthophosphate + UDP-N-acetylmuramoyl-L-alanyl-D-glutamate (R02783, EC 6.3.2.9). Catalysed by UDP-N-acetylmuramoylalanine--D-glutamate ligase: murD (E3E12_01005).
UDP-N-acetylmuramoyl-L-alanyl-gamma-D-glutamyl-L-lysine + D-Alanyl-D-alanine => UDPMurNAc(oyl-L-Ala-D-gamma-Glu-L-Lys-D-Ala-D-Ala). ATP + UDP-N-acetylmuramoyl-L-alanyl-gamma-D-glutamyl-L-lysine + D-Alanyl-D-alanine <=> ADP + Orthophosphate + UDPMurNAc(oyl-L-Ala-D-gamma-Glu-L-Lys-D-Ala-D-Ala) (R04573, EC 6.3.2.10). Catalysed by UDP-N-acetylmuramoyl-tripeptide--D-alanyl-D-alanine ligase: E3E12_00995.
UDPMurNAc(oyl-L-Ala-D-gamma-Glu-L-Lys-D-Ala-D-Ala) + di-trans,poly-cis-Undecaprenyl phosphate => MurAc(oyl-L-Ala-D-gamma-Glu-L-Lys-D-Ala-D-Ala)-diphospho-undecaprenol. UDPMurNAc(oyl-L-Ala-D-gamma-Glu-L-Lys-D-Ala-D-Ala) + di-trans,poly-cis-Undecaprenyl phosphate <=> UMP + MurAc(oyl-L-Ala-D-gamma-Glu-L-Lys-D-Ala-D-Ala)-diphospho-undecaprenol (R05629, EC 2.7.8.13). Catalysed by phospho-N-acetylmuramoyl-pentapeptide-transferase: E3E12_01000.
MurAc(oyl-L-Ala-D-gamma-Glu-L-Lys-D-Ala-D-Ala)-diphospho-undecaprenol => Undecaprenyl-diphospho-N-acetylmuramoyl-(N-acetylglucosamine)-L-alanyl-gamma-D-glutamyl-L-lysyl-D-alanyl-D-alanine. MurAc(oyl-L-Ala-D-gamma-Glu-L-Lys-D-Ala-D-Ala)-diphospho-undecaprenol + UDP-N-acetyl-alpha-D-glucosamine <=> Undecaprenyl-diphospho-N-acetylmuramoyl-(N-acetylglucosamine)-L-alanyl-gamma-D-glutamyl-L-lysyl-D-alanyl-D-alanine + UDP (R05662, EC 2.4.1.227). Catalysed by UDP-N-acetylglucosamine--N-acetylmuramyl-(pentapeptide) pyrophosphoryl-undecaprenol N-acetylglucosamine transferase: murG (E3E12_01015).
UDP-N-acetylmuramoyl-L-alanyl-D-glutamate => UDP-N-acetylmuramoyl-L-alanyl-gamma-D-glutamyl-meso-2,6-diaminopimelate. ATP + UDP-N-acetylmuramoyl-L-alanyl-D-glutamate + meso-2,6-Diaminoheptanedioate <=> ADP + Orthophosphate + UDP-N-acetylmuramoyl-L-alanyl-gamma-D-glutamyl-meso-2,6-diaminopimelate (R02788, EC 6.3.2.13). Catalysed by UDP-N-acetylmuramoyl-L-alanyl-D-glutamate--2,6-diaminopimelate ligase: E3E12_00990.
UDP-N-acetylmuramoyl-L-alanyl-gamma-D-glutamyl-meso-2,6-diaminopimelate + D-Alanyl-D-alanine => UDP-N-acetylmuramoyl-L-alanyl-D-glutamyl-6-carboxy-L-lysyl-D-alanyl-D-alanine. ATP + UDP-N-acetylmuramoyl-L-alanyl-gamma-D-glutamyl-meso-2,6-diaminopimelate + D-Alanyl-D-alanine <=> ADP + Orthophosphate + UDP-N-acetylmuramoyl-L-alanyl-D-glutamyl-6-carboxy-L-lysyl-D-alanyl-D-alanine (R04617, EC 6.3.2.10). Catalysed by UDP-N-acetylmuramoyl-tripeptide--D-alanyl-D-alanine ligase: E3E12_00995.
UDP-N-acetylmuramoyl-L-alanyl-D-glutamyl-6-carboxy-L-lysyl-D-alanyl-D-alanine + di-trans,poly-cis-Undecaprenyl phosphate => Undecaprenyl-diphospho-N-acetylmuramoyl-L-alanyl-D-glutamyl-meso-2,6-diaminopimeloyl-D-alanyl-D-alanine. UDP-N-acetylmuramoyl-L-alanyl-D-glutamyl-6-carboxy-L-lysyl-D-alanyl-D-alanine + di-trans,poly-cis-Undecaprenyl phosphate <=> UMP + Undecaprenyl-diphospho-N-acetylmuramoyl-L-alanyl-D-glutamyl-meso-2,6-diaminopimeloyl-D-alanyl-D-alanine (R05630, EC 2.7.8.13). Catalysed by phospho-N-acetylmuramoyl-pentapeptide-transferase: E3E12_01000.
Undecaprenyl-diphospho-N-acetylmuramoyl-L-alanyl-D-glutamyl-meso-2,6-diaminopimeloyl-D-alanyl-D-alanine => Undecaprenyl-diphospho-N-acetylmuramoyl-(N-acetylglucosamine)-L-alanyl-D-glutamyl-meso-2,6-diaminopimeloyl-D-alanyl-D-alanine. Undecaprenyl-diphospho-N-acetylmuramoyl-L-alanyl-D-glutamyl-meso-2,6-diaminopimeloyl-D-alanyl-D-alanine + UDP-N-acetyl-alpha-D-glucosamine <=> Undecaprenyl-diphospho-N-acetylmuramoyl-(N-acetylglucosamine)-L-alanyl-D-glutamyl-meso-2,6-diaminopimeloyl-D-alanyl-D-alanine + UDP (R05032, EC 2.4.1.227). Catalysed by UDP-N-acetylglucosamine--N-acetylmuramyl-(pentapeptide) pyrophosphoryl-undecaprenol N-acetylglucosamine transferase: murG.
UDP-N-acetyl-3-(1-carboxyvinyl)-D-glucosamine => UDP-N-acetylmuramate. UDP-N-acetylmuramate + NADP+ <=> UDP-N-acetyl-3-(1-carboxyvinyl)-D-glucosamine + NADPH + H+ (R03192, EC 1.3.1.98). Catalysed by UDP-N-acetylmuramate dehydrogenase: murB.
D-Alanine <=> D-Alanyl-D-alanine. ATP + 2 D-Alanine <=> ADP + Orthophosphate + D-Alanyl-D-alanine (R01150, EC 6.3.2.4). Catalysed by D-alanine-D-alanine ligase: E3E12_01030.
trans,trans-Farnesyl diphosphate => di-trans,poly-cis-Undecaprenyl diphosphate. trans,trans-Farnesyl diphosphate + 8 Isopentenyl diphosphate <=> di-trans,poly-cis-Undecaprenyl diphosphate + 8 Diphosphate (R06447, EC 2.5.1.31). Catalysed by undecaprenyl diphosphate synthase: uppS (E3E12_06440).
di-trans,poly-cis-Undecaprenyl diphosphate => di-trans,poly-cis-Undecaprenyl phosphate. di-trans,poly-cis-Undecaprenyl diphosphate + H2O <=> di-trans,poly-cis-Undecaprenyl phosphate + Orthophosphate (R05627, EC 3.6.1.27). Catalysed by undecaprenyl-diphosphatase: E3E12_00525.

## Other genes on the map
E3E12_02965: PBP1A family penicillin-binding protein [K05366; EC 2.4.99.28, 3.4.16.4]
E3E12_01010: cell division protein FtsW [K03588; EC 2.4.99.28]
rodA (E3E12_06180): rod shape-determining protein RodA [K05837; EC 2.4.99.28]
mrdA (E3E12_06175): penicillin-binding protein 2 [K05515; EC 3.4.16.4]
E3E12_00985: penicillin-binding protein 2 [K03587; EC 3.4.16.4]
E3E12_00500: D-alanyl-D-alanine carboxypeptidase [K07258; EC 3.4.16.4]
E3E12_04875: D-alanyl-D-alanine carboxypeptidase [K07258; EC 3.4.16.4]

## Compounds on the reference map, across all species
UDP-N-acetyl-alpha-D-glucosamine; D-Alanine; trans,trans-Farnesyl diphosphate; UDP-N-acetylmuramoyl-L-alanyl-D-glutamate; D-Alanyl-D-alanine; UDP-N-acetylmuramate; UDP-N-acetylmuramoyl-L-alanine; di-trans,poly-cis-Undecaprenyl diphosphate; UDP-N-acetyl-3-(1-carboxyvinyl)-D-glucosamine; UDPMurNAc(oyl-L-Ala-D-gamma-Glu-L-Lys-D-Ala-D-Ala); MurAc(oyl-L-Ala-D-gamma-Glu-L-Lys-D-Ala-D-Ala)-diphospho-undecaprenol; UDP-N-acetylmuramoyl-L-alanyl-gamma-D-glutamyl-meso-2,6-diaminopimelate; UDP-N-acetylmuramoyl-L-alanyl-D-glutamyl-6-carboxy-L-lysyl-D-alanyl-D-alanine; UDP-N-acetylmuramoyl-L-alanyl-gamma-D-glutamyl-L-lysine; Undecaprenyl-diphospho-N-acetylmuramoyl-(N-acetylglucosamine)-L-alanyl-gamma-D-glutamyl-L-lysyl-D-alanyl-D-alanine; Undecaprenyl-diphospho-N-acetylmuramoyl-(N-acetylglucosamine)-L-alanyl-D-isoglutaminyl-L-lysyl-D-alanyl-D-alanine; Undecaprenyl-diphospho-N-acetylmuramoyl-(N-acetylglucosamine)-L-alanyl-D-isoglutaminyl-L-lysyl-(glycyl)5-D-alanyl-D-alanine; Crosslinked peptidoglycan; Undecaprenyl-diphospho-N-acetylmuramoyl-L-alanyl-D-glutamyl-meso-2,6-diaminopimeloyl-D-alanyl-D-alanine; Undecaprenyl-diphospho-N-acetylmuramoyl-(N-acetylglucosamine)-L-alanyl-D-glutamyl-meso-2,6-diaminopimeloyl-D-alanyl-D-alanine; Undecaprenyl-diphospho-N-acetylmuramoyl-(N-acetylglucosamine)-L-alanyl-D-isoglutaminyl-L-lysyl-(glycyl)-D-alanyl-D-alanine; Undecaprenyl-diphospho-N-acetylmuramoyl-(N-acetylglucosamine)-L-alanyl-D-isoglutaminyl-L-lysyl-(glycyl)3-D-alanyl-D-alanine; Undecaprenyl-diphospho-N-acetylmuramoyl-(N-acetylglucosamine)-L-alanyl-gamma-D-glutamyl-L-lysyl-(L-alanyl-L-alanyl)-D-alanyl-D-alanine; Undecaprenyl-diphospho-N-acetylmuramoyl-(N-acetylglucosamine)-L-alanyl-gamma-D-glutamyl-L-lysyl-(L-alanyl)-D-alanyl-D-alanine; di-trans,poly-cis-Undecaprenyl phosphate; di-trans,poly-cis-Undecaprenol; UDP-N-acetyl-alpha-D-muramoyl-L-alanyl-L-glutamate

## Related pathways
D-Amino acid metabolism; Amino sugar and nucleotide sugar metabolism; Terpenoid backbone biosynthesis
